Pathway: Flagellar assembly - Yersinia alsatica
KEGG pathway yas02040
Organism: Yersinia alsatica (Prokaryotes > Bacteria > Enterobacteria > Yersinia)
Projected from a reference pathway through KEGG orthologs, so not all of it need apply to this organism.
Class: Cellular Processes > Cell motility

[Genes]
  fliE (N0H69_06465): flagellar hook-basal body complex protein FliE [K02408]
  fliE (N0H69_16215): flagellar hook-basal body complex protein FliE [K02408]
  fliF (N0H69_06470): flagellar basal-body MS-ring/collar protein FliF [K02409]
  fliF (N0H69_16220): flagellar basal-body MS-ring/collar protein FliF [K02409]
  N0H69_06475: flagellar motor switch protein FliG [K02410]
  fliG (N0H69_16225): flagellar motor switch protein FliG [K02410]
  N0H69_06480: flagellar assembly protein H [K02411]
  fliH (N0H69_16230): flagellar assembly protein FliH [K02411]
  fliI (N0H69_06485): flagellar protein export ATPase FliI [K02412; EC 7.4.2.8]
  fliI (N0H69_16235): flagellar protein export ATPase FliI [K02412; EC 7.4.2.8]
  fliJ (N0H69_16240): flagellar export protein FliJ [K02413]
  N0H69_06605: flagellar hook-length control protein FliK [K02414]
  N0H69_16245: flagellar hook-length control protein FliK [K02414]
  N0H69_06610: flagellar basal body-associated FliL family protein [K02415]
  fliL (N0H69_16250): flagellar basal body-associated protein FliL [K02415]
  N0H69_06455: FliM/FliN family flagellar motor switch protein [K02416]
  fliM (N0H69_16255): flagellar motor switch protein FliM [K02416]
  fliN (N0H69_06450): flagellar motor switch protein FliN [K02417]
  fliN (N0H69_16260): flagellar motor switch protein FliN [K02417]
  fliO (N0H69_16265): flagellar biosynthetic protein FliO [K02418]
  fliP (N0H69_06445): flagellar type III secretion system pore protein FliP [K02419]
  fliP (N0H69_16270): flagellar type III secretion system pore protein FliP [K02419]
  fliQ (N0H69_06440): flagellar biosynthesis protein FliQ [K02420]
  fliQ (N0H69_16275): flagellar biosynthesis protein FliQ [K02420]
  fliR (N0H69_06435): flagellar biosynthetic protein FliR [K02421]
  fliR (N0H69_16280): flagellar biosynthetic protein FliR [K02421]
  N0H69_16360: flagellar protein FlhE [K03516]
  N0H69_06425: flagellar biosynthesis protein FlhA [K02400]
  flhA (N0H69_16365): flagellar biosynthesis protein FlhA [K02400]
  flhB (N0H69_06430): flagellar biosynthesis protein FlhB [K02401]
  flhB (N0H69_16370): flagellar biosynthesis protein FlhB [K02401]
  flgA (N0H69_06505): flagellar basal body P-ring formation chaperone FlgA [K02386]
  flgA (N0H69_16340): flagellar basal body P-ring formation chaperone FlgA [K02386]
  flgB (N0H69_06510): flagellar basal body rod protein FlgB [K02387]
  flgB (N0H69_16335): flagellar basal body rod protein FlgB [K02387]
  flgC (N0H69_06515): flagellar basal body rod protein FlgC [K02388]
  flgC (N0H69_16330): flagellar basal body rod protein FlgC [K02388]
  flgD (N0H69_06520): flagellar hook assembly protein FlgD [K02389]
  flgD (N0H69_16325): flagellar hook assembly protein FlgD [K02389]
  flgE (N0H69_06525): flagellar hook protein FlgE [K02390]
  flgE (N0H69_16320): flagellar hook protein FlgE [K02390]
  flgF (N0H69_06530): flagellar basal-body rod protein FlgF [K02391]
  N0H69_16315: flagellar basal body rod protein FlgF [K02391]
  flgG (N0H69_06535): flagellar basal-body rod protein FlgG [K02392]
  flgG (N0H69_16310): flagellar basal-body rod protein FlgG [K02392]
  flgH (N0H69_06540): flagellar basal body L-ring protein FlgH [K02393]
  flgH (N0H69_16305): flagellar basal body L-ring protein FlgH [K02393]
  N0H69_06545: flagellar basal body P-ring protein FlgI [K02394]
  N0H69_16300: flagellar basal body P-ring protein FlgI [K02394]
  N0H69_06550: rod-binding protein [K02395]
  flgJ (N0H69_16295): flagellar assembly peptidoglycan hydrolase FlgJ [K02395]
  flgK (N0H69_06555): flagellar hook-associated protein FlgK [K02396]
  flgK (N0H69_16290): flagellar hook-associated protein FlgK [K02396]
  flgL (N0H69_06560): flagellar hook-associated protein FlgL [K02397]
  flgL (N0H69_16285): flagellar hook-associated protein FlgL [K02397]
  N0H69_06580: flagellin [K02406]
  N0H69_06585: flagellin [K02406]
  N0H69_16175: flagellin FliC [K02406]
  fliD (N0H69_06590): flagellar filament capping protein FliD [K02407]
  fliD (N0H69_16180): flagellar filament capping protein FliD [K02407]
  fliS (N0H69_06595): flagellar export chaperone FliS [K02422]
  fliS (N0H69_16185): flagellar export chaperone FliS [K02422]
  fliT (N0H69_16190): flagella biosynthesis regulatory protein FliT [K02423]
  motA (N0H69_06620): flagellar motor stator protein MotA [K02556]
  motA (N0H69_16475): flagellar motor stator protein MotA [K02556]
  lafU (N0H69_06625): putative lateral flagellar export/assembly protein LafU [K02557]
  motB (N0H69_16470): flagellar motor protein MotB [K02557]
  flgM (N0H69_06500): flagellar biosynthesis anti-sigma factor FlgM [K02398]
  flgM (N0H69_16345): flagellar biosynthesis anti-sigma factor FlgM [K02398]
  N0H69_06495: flagellar protein FlgN [K02399]
  flgN (N0H69_16350): flagellar export chaperone FlgN [K02399]
  tcyJ (N0H69_16155): cystine ABC transporter substrate-binding protein [K02424]
  fliZ (N0H69_16165): flagella biosynthesis regulatory protein FliZ [K02425]
  rpoD (N0H69_05995): RNA polymerase sigma factor RpoD [K03086]
  flhD (N0H69_16485): flagellar transcriptional regulator FlhD [K02403]
  flhC (N0H69_16480): flagellar transcriptional regulator FlhC [K02402]
  rpoN (N0H69_05375): RNA polymerase factor sigma-54 [K03092]
  N0H69_06615: FliA/WhiG family RNA polymerase sigma factor [K02405]
  N0H69_16170: RNA polymerase sigma factor FliA [K02405]
